Coenzyme A biosynthesis in Halobaculum saliterrae

Class: Cofactor biosynthesis. Proteins placed by automatic annotation (unreviewed entries).

Sub-pathway: CoA from (R)-pantothenate
Step 3 of 5: phosphopantothenoylcysteine decarboxylase (EC 4.1.1.36); phosphopantothenate--cysteine ligase (CTP) (EC 6.3.2.5). Genes: coaBC (GRX01_08940, A0A6B0SXY1)
  N-[(R)-4-phosphopantothenoyl]-L-cysteine + H(+) = (R)-4'-phosphopantetheine + CO2 [RHEA:16793]
  (R)-4'-phosphopantothenate + L-cysteine + CTP = N-[(R)-4-phosphopantothenoyl]-L-cysteine + CMP + diphosphate + H(+) [RHEA:19397]
Step 4 of 5: pantetheine-phosphate adenylyltransferase (EC 2.7.7.3). Genes: coaD (GRX01_05990, A0A6B0SY47)
  (R)-4'-phosphopantetheine + ATP + H(+) = 3'-dephospho-CoA + diphosphate [RHEA:19801]

Not placed at a step:
Member: 3-methyl-2-oxobutanoate hydroxymethyltransferase (EC 2.1.2.11). Genes: panB (GRX01_15265, A0A6B0T261)
  (6R)-5,10-methylene-5,6,7,8-tetrahydrofolate + 3-methyl-2-oxobutanoate + H2O = 2-dehydropantoate + (6S)-5,6,7,8-tetrahydrofolate [RHEA:11824]
Member: 2-dehydropantoate 2-reductase (EC 1.1.1.169). Genes: GRX01_16000 (A0A6B0SZD5)
  (R)-pantoate + NADP(+) = 2-dehydropantoate + NADPH + H(+) [RHEA:16233]
  (R)-pantoate + NAD(+) = 2-dehydropantoate + NADH + H(+) [RHEA:61292]
Member: aspartate 1-decarboxylase (EC 4.1.1.11). Genes: mfnA (GRX01_09295, A0A6B0SY70)
  L-aspartate + H(+) = beta-alanine + CO2 [RHEA:19497]
Member: 4-phosphopantoate--beta-alanine ligase (EC 6.3.2.36). Genes: GRX01_11265 (A0A6B0SZY6)
  (R)-4-phosphopantoate + beta-alanine + ATP = (R)-4'-phosphopantothenate + AMP + diphosphate + H(+) [RHEA:27930]
Member: pantoate kinase (EC 2.7.1.169). Genes: GRX01_11260 (A0A6B0SZF1)
  (R)-pantoate + ATP = (R)-4-phosphopantoate + ADP + H(+) [RHEA:28246]
Member: GTP-dependent dephospho-CoA kinase (EC 2.7.1.237). Genes: GRX01_16340 (A0A6B0SVM6)
  3'-dephospho-CoA + GTP = GDP + CoA + H(+) [RHEA:61156]
